Organism: Actinoplanes missouriensis 431. Proteins placed by automatic annotation (unreviewed entries).

Sub-pathway: 2-hydroxy-3-oxobutyl phosphate from D-ribulose 5-phosphate
Step 1 of 1: 3,4-dihydroxy-2-butanone-4-phosphate synthase (EC 4.1.99.12); GTP cyclohydrolase II (EC 3.5.4.25). Genes: ribBA (AMIS_61940, I0HEH7)
  D-ribulose 5-phosphate = (2S)-2-hydroxy-3-oxobutyl phosphate + formate + H(+) [RHEA:18457]
  GTP + 4 H2O = 2,5-diamino-6-hydroxy-4-(5-phosphoribosylamino)-pyrimidine + formate + 2 phosphate + 3 H(+) [RHEA:23704]

Sub-pathway: 5-amino-6-(D-ribitylamino)uracil from GTP
Step 1 of 4: GTP cyclohydrolase II (EC 3.5.4.25). Genes: AMIS_13360 (I0H0L9), ribA (AMIS_50940, I0HBC7), ribA (AMIS_60390, I0HE22)
  GTP + 4 H2O = 2,5-diamino-6-hydroxy-4-(5-phosphoribosylamino)-pyrimidine + formate + 2 phosphate + 3 H(+) [RHEA:23704]
Step 2 of 4: diaminohydroxyphosphoribosylaminopyrimidine deaminase (EC 3.5.4.26); 5-amino-6-(5-phosphoribosylamino)uracil reductase (EC 1.1.1.193). Genes: AMIS_61960 (I0HEH9)
  2,5-diamino-6-hydroxy-4-(5-phosphoribosylamino)-pyrimidine + H2O + H(+) = 5-amino-6-(5-phospho-D-ribosylamino)uracil + NH4(+) [RHEA:21868]
  5-amino-6-(5-phospho-D-ribitylamino)uracil + NADP(+) = 5-amino-6-(5-phospho-D-ribosylamino)uracil + NADPH + H(+) [RHEA:17845]

Sub-pathway: riboflavin from 2-hydroxy-3-oxobutyl phosphate and 5-amino-6-(D-ribitylamino)uracil
Step 1 of 2: 6,7-dimethyl-8-ribityllumazine synthase (EC 2.5.1.78). Genes: ribH (AMIS_61930, I0HEH6)
  (2S)-2-hydroxy-3-oxobutyl phosphate + 5-amino-6-(D-ribitylamino)uracil = 6,7-dimethyl-8-(1-D-ribityl)lumazine + phosphate + 2 H2O + H(+) [RHEA:26152]

Pathway: riboflavin biosynthesis (cofactor biosynthesis) in Actinoplanes missouriensis 431.
